Threonine biosynthesis in Anaerotruncus colihominis VE303-02

Genome GCF_023008305.1 (Clostridia); 2 of 3 orthologous groups present.

- ThrB, Homoserine kinase (COG0083; EC 2.7.1.39): K5I23_RS14800 (WP_024730305.1, 297 aa)
- ThrC, Threonine synthase (COG0498; EC 4.2.3.1): K5I23_RS06730 (WP_006873203.1, 496 aa)
Not found in this genome: SrkA (COG2334)
